# RNA processing > pre-mRNA splicing > U2-type-intron-specific major spliceosome > U2 small nuclear ribonucleoprotein particle (snRNP) > snRNP-associated protein (SR140)

Organism: Ananas comosus
Source: MapMan bin assignment (PLAZA 5.0)

Genes assigned to this bin (2):
- Aco006482
- Aco006483

Identifier: 16.2.1.2.10
Parent bin: RNA processing > pre-mRNA splicing > U2-type-intron-specific major spliceosome > U2 small nuclear ribonucleoprotein particle (snRNP)
